Lipoic acid metabolism - Kurthia sp. 11kri321
KEGG pathway kur00785
Organism: Kurthia sp. 11kri321 (Prokaryotes > Bacteria > Bacilli > Kurthia)
The steps and any description are KEGG's general ones. This genome's genes are matched to them by orthology.
Class: Metabolism > Metabolism of cofactors and vitamins

Pyruvate oxidation, pyruvate => acetyl-CoA (module M00307, complete in this genome):
1. Pyruvate + Thiamin diphosphate => 2-(alpha-Hydroxyethyl)thiamine diphosphate. Pyruvate + Thiamin diphosphate <=> 2-(alpha-Hydroxyethyl)thiamine diphosphate + CO2 (R00014, EC 1.2.4.1). Catalysed by pyruvate dehydrogenase E1 component subunit alpha: pdhA (ASO14_2277); pyruvate dehydrogenase E1 component subunit beta: pdhB (ASO14_2276).
2. 2-(alpha-Hydroxyethyl)thiamine diphosphate + Enzyme N6-(lipoyl)lysine <=> [Dihydrolipoyllysine-residue acetyltransferase] S-acetyldihydrolipoyllysine + Thiamin diphosphate (R03270, EC 1.2.4.1). Catalysed by pyruvate dehydrogenase E1 component subunit alpha: pdhA; pyruvate dehydrogenase E1 component subunit beta: pdhB.
3. [Dihydrolipoyllysine-residue acetyltransferase] S-acetyldihydrolipoyllysine => Acetyl-CoA + Enzyme N6-(dihydrolipoyl)lysine. Acetyl-CoA + Enzyme N6-(dihydrolipoyl)lysine <=> CoA + [Dihydrolipoyllysine-residue acetyltransferase] S-acetyldihydrolipoyllysine (R02569, EC 2.3.1.12). Catalysed by pyruvate dehydrogenase E2 component (dihydrolipoyllysine-residue acetyltransferase): pdhC (ASO14_2275).
Alternative to steps 1-3: Pyruvate => Acetyl-CoA. Pyruvate + CoA + NAD+ <=> Acetyl-CoA + CO2 + NADH + H+ (R00209, EC 1.2.1.104). Catalysed by pyruvate dehydrogenase E1 component subunit alpha: pdhA; pyruvate dehydrogenase E1 component subunit beta: pdhB; dihydrolipoyl dehydrogenase: lpdA (ASO14_2274), lpdA (ASO14_1282); pyruvate dehydrogenase E2 component (dihydrolipoyllysine-residue acetyltransferase): pdhC.
4. Enzyme N6-(dihydrolipoyl)lysine <=> Enzyme N6-(lipoyl)lysine. Enzyme N6-(dihydrolipoyl)lysine + NAD+ <=> Enzyme N6-(lipoyl)lysine + NADH + H+ (R07618, EC 1.8.1.4). Catalysed by dihydrolipoyl dehydrogenase: lpdA.

Glycine cleavage system (module M00621, complete in this genome):
1. Glycine + Lipoylprotein <=> [Protein]-S8-aminomethyldihydrolipoyllysine + CO2 (R03425, EC 1.4.4.2). Catalysed by glycine cleavage system P protein (glycine dehydrogenase) subunit 1: ASO14_1251; glycine cleavage system P protein (glycine dehydrogenase) subunit 2: ASO14_1252.
2. [Protein]-S8-aminomethyldihydrolipoyllysine + Tetrahydrofolate <=> Dihydrolipoylprotein + 5,10-Methylenetetrahydrofolate + Ammonia (R04125, EC 2.1.2.10). Catalysed by glycine cleavage system T protein (aminomethyltransferase): gcvT (ASO14_1250).
3. Dihydrolipoylprotein <=> Lipoylprotein. Dihydrolipoylprotein + NAD+ <=> Lipoylprotein + NADH + H+ (R03815, EC 1.8.1.4). Catalysed by dihydrolipoyl dehydrogenase: lpdA.
4. From the substrate of step 2: Glycine + Tetrahydrofolate => Ammonia + 5,10-Methylenetetrahydrofolate. Glycine + Tetrahydrofolate + NAD+ <=> 5,10-Methylenetetrahydrofolate + Ammonia + CO2 + NADH + H+ (R01221, EC 1.4.1.27). Catalysed by glycine cleavage system P protein (glycine dehydrogenase) subunit 1: ASO14_1251; glycine cleavage system P protein (glycine dehydrogenase) subunit 2: ASO14_1252; dihydrolipoyl dehydrogenase: lpdA; glycine cleavage system T protein (aminomethyltransferase): gcvT; glycine cleavage system H protein: gcvH (ASO14_674).

Lipoic acid biosynthesis, animals and bacteria, octanoyl-ACP => dihydrolipoyl-H => dihydrolipoyl-E2 (module M00883, complete in this genome):
1. Octanoyl-[acp] => [Glycine cleavage system H]-N6-octanoyl-L-lysine. Octanoyl-[acp] + Glycine cleavage system H <=> [Glycine cleavage system H]-N6-octanoyl-L-lysine + Acyl-carrier protein (R12428, EC 2.3.1.181). Catalysed by lipoyl(octanoyl) transferase: ASO14_1259.
2. [Glycine cleavage system H]-N6-octanoyl-L-lysine => Dihydrolipoylprotein. [Glycine cleavage system H]-N6-octanoyl-L-lysine + [Fe-S] cluster scaffold protein carrying a [4Fe-4S]2+ cluster + 2 S-Adenosyl-L-methionine + 2 Reduced [2Fe-2S] ferredoxin + 8 H+ <=> Dihydrolipoylprotein + [Fe-S] cluster scaffold protein + 2 Hydrogen sulfide + 4 Fe2+ + 2 L-Methionine + 2 5'-Deoxyadenosine + 2 Oxidized [2Fe-2S] ferredoxin (R12424, EC 2.8.1.8). Catalysed by lipoyl synthase: lipA (ASO14_700).
3. Dihydrolipoylprotein => Enzyme N6-(dihydrolipoyl)lysine. Dihydrolipoylprotein + Lipoyl-carrier protein E2 <=> Glycine cleavage system H + Enzyme N6-(dihydrolipoyl)lysine (R12432, EC 2.3.1.204). Catalysed by lipoyl-[GcvH]:protein N-lipoyltransferase: ASO14_2585.

Further reactions:
[Lipoyl-carrier protein E2]-N6-octanoyl-L-lysine => Enzyme N6-(dihydrolipoyl)lysine. [Lipoyl-carrier protein E2]-N6-octanoyl-L-lysine + [Fe-S] cluster scaffold protein carrying a [4Fe-4S]2+ cluster + 2 S-Adenosyl-L-methionine + 2 Reduced [2Fe-2S] ferredoxin + 8 H+ <=> Enzyme N6-(dihydrolipoyl)lysine + [Fe-S] cluster scaffold protein + 2 Hydrogen sulfide + 4 Fe2+ + 2 L-Methionine + 2 5'-Deoxyadenosine + 2 Oxidized [2Fe-2S] ferredoxin (R12423, EC 2.8.1.8). Catalysed by lipoyl synthase: lipA.
Links Enzyme N6-(dihydrolipoyl)lysine + 2-Methylpropanoyl-CoA and [Dihydrolipoyllysine-residue (2-methylpropanoyl)transferase] S-(2-methylpropanoyl)dihydrolipoyllysine. 2-Methylpropanoyl-CoA + Enzyme N6-(dihydrolipoyl)lysine <=> CoA + [Dihydrolipoyllysine-residue (2-methylpropanoyl)transferase] S-(2-methylpropanoyl)dihydrolipoyllysine (R02662, EC 2.3.1.168). Catalysed by 2-oxoisovalerate dehydrogenase E2 component (dihydrolipoyl transacylase): ASO14_1285.
Links Enzyme N6-(dihydrolipoyl)lysine + (S)-2-Methylbutanoyl-CoA and [Dihydrolipoyllysine-residue (2-methylpropanoyl)transferase] S-(2-methylbutanoyl)dihydrolipoyllysine. (S)-2-Methylbutanoyl-CoA + Enzyme N6-(dihydrolipoyl)lysine <=> CoA + [Dihydrolipoyllysine-residue (2-methylpropanoyl)transferase] S-(2-methylbutanoyl)dihydrolipoyllysine (R03174, EC 2.3.1.168). Catalysed by 2-oxoisovalerate dehydrogenase E2 component (dihydrolipoyl transacylase): ASO14_1285.
Links Enzyme N6-(dihydrolipoyl)lysine + 3-Methylbutanoyl-CoA and [Dihydrolipoyllysine-residue (2-methylpropanoyl)transferase] S-(3-methylbutanoyl)dihydrolipoyllysine. 3-Methylbutanoyl-CoA + Enzyme N6-(dihydrolipoyl)lysine <=> CoA + [Dihydrolipoyllysine-residue (2-methylpropanoyl)transferase] S-(3-methylbutanoyl)dihydrolipoyllysine (R04097, EC 2.3.1.168). Catalysed by 2-oxoisovalerate dehydrogenase E2 component (dihydrolipoyl transacylase): ASO14_1285.
2-Oxoglutarate + Thiamin diphosphate => 3-Carboxy-1-hydroxypropyl-ThPP. 2-Oxoglutarate + Thiamin diphosphate <=> 3-Carboxy-1-hydroxypropyl-ThPP + CO2 (R00621, EC 1.2.4.2). Catalysed by 2-oxoglutarate dehydrogenase E1 component: sucA (ASO14_1811).
3-Carboxy-1-hydroxypropyl-ThPP + Enzyme N6-(lipoyl)lysine <=> [Dihydrolipoyllysine-residue succinyltransferase] S-succinyldihydrolipoyllysine + Thiamin diphosphate (R03316, EC 1.2.4.2). Catalysed by 2-oxoglutarate dehydrogenase E1 component: sucA.
Links Thiamin diphosphate + 3-Methyl-2-oxobutanoic acid and 2-Methyl-1-hydroxypropyl-ThPP. 3-Methyl-2-oxobutanoic acid + Thiamin diphosphate <=> 2-Methyl-1-hydroxypropyl-ThPP + CO2 (R07599, EC 1.2.4.4). Catalysed by 2-oxoisovalerate dehydrogenase E1 component subunit alpha: ASO14_1283; 2-oxoisovalerate dehydrogenase E1 component subunit beta: bfmBAB (ASO14_1284).
Links 2-Methyl-1-hydroxypropyl-ThPP + Enzyme N6-(lipoyl)lysine and Thiamin diphosphate + [Dihydrolipoyllysine-residue (2-methylpropanoyl)transferase] S-(2-methylpropanoyl)dihydrolipoyllysine. 2-Methyl-1-hydroxypropyl-ThPP + Enzyme N6-(lipoyl)lysine <=> [Dihydrolipoyllysine-residue (2-methylpropanoyl)transferase] S-(2-methylpropanoyl)dihydrolipoyllysine + Thiamin diphosphate (R07600, EC 1.2.4.4). Catalysed by 2-oxoisovalerate dehydrogenase E1 component subunit alpha: ASO14_1283; 2-oxoisovalerate dehydrogenase E1 component subunit beta: bfmBAB.
Links Thiamin diphosphate + 4-Methyl-2-oxopentanoate and 3-Methyl-1-hydroxybutyl-ThPP. 4-Methyl-2-oxopentanoate + Thiamin diphosphate <=> 3-Methyl-1-hydroxybutyl-ThPP + CO2 (R07601, EC 1.2.4.4). Catalysed by 2-oxoisovalerate dehydrogenase E1 component subunit alpha: ASO14_1283; 2-oxoisovalerate dehydrogenase E1 component subunit beta: bfmBAB.
Links 3-Methyl-1-hydroxybutyl-ThPP + Enzyme N6-(lipoyl)lysine and Thiamin diphosphate + [Dihydrolipoyllysine-residue (2-methylpropanoyl)transferase] S-(3-methylbutanoyl)dihydrolipoyllysine. 3-Methyl-1-hydroxybutyl-ThPP + Enzyme N6-(lipoyl)lysine <=> [Dihydrolipoyllysine-residue (2-methylpropanoyl)transferase] S-(3-methylbutanoyl)dihydrolipoyllysine + Thiamin diphosphate (R07602, EC 1.2.4.4). Catalysed by 2-oxoisovalerate dehydrogenase E1 component subunit alpha: ASO14_1283; 2-oxoisovalerate dehydrogenase E1 component subunit beta: bfmBAB.
Links Thiamin diphosphate + (S)-3-Methyl-2-oxopentanoic acid and 2-Methyl-1-hydroxybutyl-ThPP. (S)-3-Methyl-2-oxopentanoic acid + Thiamin diphosphate <=> 2-Methyl-1-hydroxybutyl-ThPP + CO2 (R07603, EC 1.2.4.4). Catalysed by 2-oxoisovalerate dehydrogenase E1 component subunit alpha: ASO14_1283; 2-oxoisovalerate dehydrogenase E1 component subunit beta: bfmBAB.
Links 2-Methyl-1-hydroxybutyl-ThPP + Enzyme N6-(lipoyl)lysine and Thiamin diphosphate + [Dihydrolipoyllysine-residue (2-methylpropanoyl)transferase] S-(2-methylbutanoyl)dihydrolipoyllysine. 2-Methyl-1-hydroxybutyl-ThPP + Enzyme N6-(lipoyl)lysine <=> [Dihydrolipoyllysine-residue (2-methylpropanoyl)transferase] S-(2-methylbutanoyl)dihydrolipoyllysine + Thiamin diphosphate (R07604, EC 1.2.4.4). Catalysed by 2-oxoisovalerate dehydrogenase E1 component subunit alpha: ASO14_1283; 2-oxoisovalerate dehydrogenase E1 component subunit beta: bfmBAB.
[Dihydrolipoyllysine-residue succinyltransferase] S-glutaryldihydrolipoyllysine => Enzyme N6-(dihydrolipoyl)lysine + Glutaryl-CoA. Glutaryl-CoA + Enzyme N6-(dihydrolipoyl)lysine <=> CoA + [Dihydrolipoyllysine-residue succinyltransferase] S-glutaryldihydrolipoyllysine (R02571, EC 2.3.1.61). Catalysed by 2-oxoglutarate dehydrogenase E2 component (dihydrolipoamide succinyltransferase): sucB (ASO14_1810).
[Dihydrolipoyllysine-residue succinyltransferase] S-succinyldihydrolipoyllysine => Succinyl-CoA + Enzyme N6-(dihydrolipoyl)lysine. Succinyl-CoA + Enzyme N6-(dihydrolipoyl)lysine <=> CoA + [Dihydrolipoyllysine-residue succinyltransferase] S-succinyldihydrolipoyllysine (R02570, EC 2.3.1.61). Catalysed by 2-oxoglutarate dehydrogenase E2 component (dihydrolipoamide succinyltransferase): sucB.
(R)-Lipoate => Lipoyl-AMP. ATP + (R)-Lipoate <=> Diphosphate + Lipoyl-AMP (R07770, EC 6.3.1.20). Catalysed by lipoate---protein ligase: ASO14_569.
Octanoic acid => [Lipoyl-carrier protein E2]-N6-octanoyl-L-lysine. ATP + Octanoic acid + Lipoyl-carrier protein E2 <=> [Lipoyl-carrier protein E2]-N6-octanoyl-L-lysine + AMP + Diphosphate (R12429, EC 6.3.1.20). Catalysed by lipoate---protein ligase: ASO14_569.
(R)-Lipoate => Lipoylprotein. ATP + (R)-Lipoate + Glycine cleavage system H <=> Lipoylprotein + AMP + Diphosphate (R12433, EC 6.3.1.20). Catalysed by lipoate---protein ligase: ASO14_569.
Dihydrolipoate => Dihydrolipoyl-AMP. ATP + Dihydrolipoate <=> Dihydrolipoyl-AMP + Diphosphate (R12434). Catalysed by lipoate---protein ligase: ASO14_569.
(R)-Lipoate => Enzyme N6-(lipoyl)lysine. ATP + (R)-Lipoate + Lipoyl-carrier protein E2 <=> Enzyme N6-(lipoyl)lysine + AMP + Diphosphate (R12449, EC 6.3.1.20). Catalysed by lipoate---protein ligase: ASO14_569.

Modules complete in this genome:
Glycine cleavage system (M00621)
Pyruvate oxidation, pyruvate => acetyl-CoA (M00307)
Lipoic acid biosynthesis, animals and bacteria, octanoyl-ACP => dihydrolipoyl-H => dihydrolipoyl-E2 (M00883)
